Organism: Aegilops tauschii
Source: MapMan bin assignment (PLAZA 5.0)

Genes assigned to this bin (3):
- AET3Gv20677100
- AET7Gv21256400
- AET5Gv20425600

MapMan bin: Amino acid metabolism > biosynthesis > shikimate family > tryptophan > indole-3-glycerol phosphate synthase
Identifier: 4.1.5.3.4
Parent bin: Amino acid metabolism > biosynthesis > shikimate family > tryptophan
